Menaquinone biosynthesis in Gandjariella thermophila

Class: Quinol/quinone metabolism. Proteins placed by automatic annotation (unreviewed entries).

Sub-pathway: menaquinol from 1,4-dihydroxy-2-naphthoate
Step 1 of 2: 1,4-dihydroxy-2-naphthoate polyprenyltransferase (EC 2.5.1.74). Genes: menA (GTS_10710, A0A4D4J3V4)
  an all-trans-polyprenyl diphosphate + 1,4-dihydroxy-2-naphthoate + H(+) = a 2-demethylmenaquinol + CO2 + diphosphate [RHEA:26478]
Step 2 of 2: demethylmenaquinone methyltransferase (EC 2.1.1.163). Genes: menG (GTS_10550, A0A4D4J2T6)
  a 2-demethylmenaquinol + S-adenosyl-L-methionine = a menaquinol + S-adenosyl-L-homocysteine + H(+) [RHEA:42640]

Not placed at a step:
Member: o-succinylbenzoate synthase (EC 4.2.1.113). Genes: menC_2 (GTS_26370, A0A4D4J6A3), menC_1 (GTS_18500, A0A4D4J8C0)
  (1R,6R)-6-hydroxy-2-succinyl-cyclohexa-2,4-diene-1-carboxylate = 2-succinylbenzoate + H2O [RHEA:10196]
Member: 2-succinyl-5-enolpyruvyl-6-hydroxy-3-cyclohexene-1-carboxylic-acid synthase (EC 2.2.1.9). Genes: menD (GTS_10680, A0A4D4IYG6)
  isochorismate + 2-oxoglutarate + H(+) = 5-enolpyruvoyl-6-hydroxy-2-succinyl-cyclohex-3-ene-1-carboxylate + CO2 [RHEA:25593]
Member: 1,4-dihydroxy-2-naphthoyl-CoA synthase (EC 4.1.3.36). Genes: menB (GTS_10690, A0A4D4J4I1)
  2-succinylbenzoyl-CoA + H(+) = 1,4-dihydroxy-2-naphthoyl-CoA + H2O [RHEA:26562]
